Organism: Oryza alta
Source: MapMan bin assignment (PLAZA 5.0)

Genes assigned to this bin (1):
- GWHGAZTO097134

MapMan bin: Photosynthesis > photophosphorylation > photosystem II > LHC-II complex > component LHCq
Identifier: 1.1.1.1.5
Parent bin: Photosynthesis > photophosphorylation > photosystem II > LHC-II complex
